Organism: Novosphingobium guangzhouense. Proteins placed by automatic annotation (unreviewed entries).

Member: cellulose synthase (UDP-forming) (EC 2.4.1.12). Genes: A8V01_23260 (A0A2K2FY04)
  [(1->4)-beta-D-glucosyl](n) + UDP-alpha-D-glucose = [(1->4)-beta-D-glucosyl](n+1) + UDP + H(+) [RHEA:19929]
Other members. Genes: A8V01_23255 (A0A2K2FXU6)

Pathway: bacterial cellulose biosynthesis (glycan metabolism) in Novosphingobium guangzhouense.
